Glycolysis / Gluconeogenesis in Photobacterium phosphoreum
Subsystem of Photobacterium_phosphoreum_MAG_02__testmultiplegenomes_RAST_fbamodel_SEED_model (TheMEMOLab/SalmonMicrobialGenomeAtlas_SMGA), a genome-scale metabolic model of Photobacterium phosphoreum. It holds 19 reactions and 38 genes.
The model file names no subsystems; reactions are grouped by the subsystem or pathway that their identifiers have in BiGG, VMH, KEGG or MetaCyc, so a group may be only a fragment of its pathway.

1. ATP oxaloacetate carboxy lyase transphosphorylatingphosphoenolpyruvate forming, EC 4.1.1.49
   ATP + Oxaloacetate => ADP + CO2 + Phosphoenolpyruvate  (cytosol_0)
   Genes: Photobacterium_phosphoreum_MAG_02__testmultiplegenomes.RAST.CDS.2841

2. ATP pyruvate 2 O phosphotransferase, EC 2.7.1.40
   ADP + Phosphoenolpyruvate + H+ => ATP + Pyruvate  (cytosol_0)
   Genes: Photobacterium_phosphoreum_MAG_02__testmultiplegenomes.RAST.CDS.3470 or Photobacterium_phosphoreum_MAG_02__testmultiplegenomes.RAST.CDS.3250

3. (S)-Lactate:NAD+ oxidoreductase, EC 1.1.1.27
   NAD + L-Lactate <=> NADH + Pyruvate + H+  (cytosol_0)
   Genes: Photobacterium_phosphoreum_MAG_02__testmultiplegenomes.RAST.CDS.267 or Photobacterium_phosphoreum_MAG_02__testmultiplegenomes.RAST.CDS.58

4. pyruvate thiamin diphosphate acetaldehydetransferase decarboxylating, EC 1.2.4.1, 2.2.1.6, 4.1.1.1
   Pyruvate + TPP + H+ => CO2 + 2-Hydroxyethyl-ThPP  (cytosol_0)
   Genes: (Photobacterium_phosphoreum_MAG_02__testmultiplegenomes.RAST.CDS.1886 or Photobacterium_phosphoreum_MAG_02__testmultiplegenomes.RAST.CDS.1396) or ((Photobacterium_phosphoreum_MAG_02__testmultiplegenomes.RAST.CDS.2550 or Photobacterium_phosphoreum_MAG_02__testmultiplegenomes.RAST.CDS.3253) and (Photobacterium_phosphoreum_MAG_02__testmultiplegenomes.RAST.CDS.3252 or Photobacterium_phosphoreum_MAG_02__testmultiplegenomes.RAST.CDS.2549)) or Photobacterium_phosphoreum_MAG_02__testmultiplegenomes.RAST.CDS.4083 or Photobacterium_phosphoreum_MAG_02__testmultiplegenomes.RAST.CDS.3881

5. 2-(alpha-Hydroxyethyl)thiamine diphosphate:lipoamide, EC 1.2.4.1
   Lipoamide + 2-Hydroxyethyl-ThPP => TPP + S-Acetyldihydrolipoamide  (cytosol_0)
   Genes: Photobacterium_phosphoreum_MAG_02__testmultiplegenomes.RAST.CDS.3881

6. acetyl-CoA:enzyme N6-(dihydrolipoyl)lysine S-acetyltransferase, EC 2.3.1.12
   CoA + S-Acetyldihydrolipoamide => Acetyl-CoA + Dihydrolipoamide  (cytosol_0)
   Genes: Photobacterium_phosphoreum_MAG_02__testmultiplegenomes.RAST.CDS.2931 or Photobacterium_phosphoreum_MAG_02__testmultiplegenomes.RAST.CDS.3882

7. rxn00544, EC 4.1.1.1
   2-Hydroxyethyl-ThPP => TPP + Acetaldehyde  (cytosol_0)
   Genes: Photobacterium_phosphoreum_MAG_02__testmultiplegenomes.RAST.CDS.4083

8. Acetaldehyde:NAD+ oxidoreductase, EC 1.2.1.3, 1.2.1.5
   H2O + NAD + Acetaldehyde => NADH + Acetate + 2 H+  (cytosol_0)
   Genes: Photobacterium_phosphoreum_MAG_02__testmultiplegenomes.RAST.CDS.273 or Photobacterium_phosphoreum_MAG_02__testmultiplegenomes.RAST.CDS.2616

9. Acetate:CoA ligase (AMP-forming), EC 6.2.1.1
   ATP + CoA + Acetate => PPi + AMP + Acetyl-CoA + H+  (cytosol_0)
   Genes: Photobacterium_phosphoreum_MAG_02__testmultiplegenomes.RAST.CDS.889 or Photobacterium_phosphoreum_MAG_02__testmultiplegenomes.RAST.CDS.1291

10. Ethanol:NAD+ oxidoreductase, EC 1.1.1.1, 1.1.1.71
   NAD + Ethanol <=> NADH + H+ + Acetaldehyde  (cytosol_0)
   Genes: Photobacterium_phosphoreum_MAG_02__testmultiplegenomes.RAST.CDS.3764 or Photobacterium_phosphoreum_MAG_02__testmultiplegenomes.RAST.CDS.1067 or Photobacterium_phosphoreum_MAG_02__testmultiplegenomes.RAST.CDS.1179 or Photobacterium_phosphoreum_MAG_02__testmultiplegenomes.RAST.CDS.3806 or Photobacterium_phosphoreum_MAG_02__testmultiplegenomes.RAST.CDS.1389 or Photobacterium_phosphoreum_MAG_02__testmultiplegenomes.RAST.CDS.1066

11. Acetaldehyde:NADP+ oxidoreductase, EC 1.2.1.3, 1.2.1.4, 1.2.1.5
   H2O + NADP + Acetaldehyde => NADPH + Acetate + 2 H+  (cytosol_0)
   Genes: Photobacterium_phosphoreum_MAG_02__testmultiplegenomes.RAST.CDS.4738 or Photobacterium_phosphoreum_MAG_02__testmultiplegenomes.RAST.CDS.2420 or Photobacterium_phosphoreum_MAG_02__testmultiplegenomes.RAST.CDS.4169

12. 2 phospho D glycerate hydro lyase phosphoenolpyruvate forming, EC 4.2.1.11
   2-Phospho-D-glycerate <=> H2O + Phosphoenolpyruvate  (cytosol_0)
   Genes: Photobacterium_phosphoreum_MAG_02__testmultiplegenomes.RAST.CDS.1222

13. D-Glyceraldehyde-3-phosphate:NAD+ oxidoreductase(phosphorylating), EC 1.2.1.12, 1.2.1.59
   NAD + Phosphate + Glyceraldehyde3-phosphate <=> NADH + H+ + 1,3-Bisphospho-D-glycerate  (cytosol_0)
   Genes: Photobacterium_phosphoreum_MAG_02__testmultiplegenomes.RAST.CDS.1752 or Photobacterium_phosphoreum_MAG_02__testmultiplegenomes.RAST.CDS.4780

14. ATP:3-phospho-D-glycerate 1-phosphotransferase, EC 2.7.2.3
   ATP + 3-Phosphoglycerate <=> ADP + 1,3-Bisphospho-D-glycerate  (cytosol_0)
   Genes: Photobacterium_phosphoreum_MAG_02__testmultiplegenomes.RAST.CDS.1183

15. beta-D-Glucose 6-phosphate ketol-isomerase, EC 5.3.1.9
   beta-D-Glucose 6-phosphate <=> D-fructose-6-phosphate  (cytosol_0)
   Genes: Photobacterium_phosphoreum_MAG_02__testmultiplegenomes.RAST.CDS.1103

16. D glyceraldehyde 3 phosphate aldose ketose isomerase, EC 5.3.1.1
   Glyceraldehyde3-phosphate <=> Glycerone-phosphate  (cytosol_0)
   Genes: Photobacterium_phosphoreum_MAG_02__testmultiplegenomes.RAST.CDS.778

17. 2-Phospho-D-glycerate 2,3-phosphomutase, EC 5.4.2.1, 5.4.2.11, 5.4.2.12
   2-Phospho-D-glycerate <=> 3-Phosphoglycerate  (cytosol_0)
   Genes: Photobacterium_phosphoreum_MAG_02__testmultiplegenomes.RAST.CDS.3520 or Photobacterium_phosphoreum_MAG_02__testmultiplegenomes.RAST.CDS.768

18. alpha-D-Glucose 1-phosphate 1,6-phosphomutase, EC 5.4.2.2, 5.4.2.5
   Glucose-1-phosphate <=> D-glucose-6-phosphate  (cytosol_0)
   Genes: Photobacterium_phosphoreum_MAG_02__testmultiplegenomes.RAST.CDS.1582

19. D glucose 1 epimerase, EC 5.1.3.3
   D-Glucose <=> beta-D-Glucose  (cytosol_0)
   Genes: Photobacterium_phosphoreum_MAG_02__testmultiplegenomes.RAST.CDS.1991

Genes: Photobacterium_phosphoreum_MAG_02__testmultiplegenomes.RAST.CDS.2841, Photobacterium_phosphoreum_MAG_02__testmultiplegenomes.RAST.CDS.3881, Photobacterium_phosphoreum_MAG_02__testmultiplegenomes.RAST.CDS.4083, Photobacterium_phosphoreum_MAG_02__testmultiplegenomes.RAST.CDS.3470, Photobacterium_phosphoreum_MAG_02__testmultiplegenomes.RAST.CDS.3250, Photobacterium_phosphoreum_MAG_02__testmultiplegenomes.RAST.CDS.1752, Photobacterium_phosphoreum_MAG_02__testmultiplegenomes.RAST.CDS.4780, Photobacterium_phosphoreum_MAG_02__testmultiplegenomes.RAST.CDS.273, Photobacterium_phosphoreum_MAG_02__testmultiplegenomes.RAST.CDS.2616, Photobacterium_phosphoreum_MAG_02__testmultiplegenomes.RAST.CDS.1103, Photobacterium_phosphoreum_MAG_02__testmultiplegenomes.RAST.CDS.267, Photobacterium_phosphoreum_MAG_02__testmultiplegenomes.RAST.CDS.58, Photobacterium_phosphoreum_MAG_02__testmultiplegenomes.RAST.CDS.778, Photobacterium_phosphoreum_MAG_02__testmultiplegenomes.RAST.CDS.2931, Photobacterium_phosphoreum_MAG_02__testmultiplegenomes.RAST.CDS.3882, Photobacterium_phosphoreum_MAG_02__testmultiplegenomes.RAST.CDS.1183, Photobacterium_phosphoreum_MAG_02__testmultiplegenomes.RAST.CDS.3520, Photobacterium_phosphoreum_MAG_02__testmultiplegenomes.RAST.CDS.768, Photobacterium_phosphoreum_MAG_02__testmultiplegenomes.RAST.CDS.3764, Photobacterium_phosphoreum_MAG_02__testmultiplegenomes.RAST.CDS.1067, Photobacterium_phosphoreum_MAG_02__testmultiplegenomes.RAST.CDS.1179, Photobacterium_phosphoreum_MAG_02__testmultiplegenomes.RAST.CDS.3806, Photobacterium_phosphoreum_MAG_02__testmultiplegenomes.RAST.CDS.1389, Photobacterium_phosphoreum_MAG_02__testmultiplegenomes.RAST.CDS.1066, Photobacterium_phosphoreum_MAG_02__testmultiplegenomes.RAST.CDS.1886, Photobacterium_phosphoreum_MAG_02__testmultiplegenomes.RAST.CDS.1396, Photobacterium_phosphoreum_MAG_02__testmultiplegenomes.RAST.CDS.2550, Photobacterium_phosphoreum_MAG_02__testmultiplegenomes.RAST.CDS.3253, Photobacterium_phosphoreum_MAG_02__testmultiplegenomes.RAST.CDS.3252, Photobacterium_phosphoreum_MAG_02__testmultiplegenomes.RAST.CDS.2549, Photobacterium_phosphoreum_MAG_02__testmultiplegenomes.RAST.CDS.1222, Photobacterium_phosphoreum_MAG_02__testmultiplegenomes.RAST.CDS.889, Photobacterium_phosphoreum_MAG_02__testmultiplegenomes.RAST.CDS.1291, Photobacterium_phosphoreum_MAG_02__testmultiplegenomes.RAST.CDS.4738, Photobacterium_phosphoreum_MAG_02__testmultiplegenomes.RAST.CDS.2420, Photobacterium_phosphoreum_MAG_02__testmultiplegenomes.RAST.CDS.4169, Photobacterium_phosphoreum_MAG_02__testmultiplegenomes.RAST.CDS.1582, Photobacterium_phosphoreum_MAG_02__testmultiplegenomes.RAST.CDS.1991